RNA biosynthesis > transcriptional regulation > Homeobox  transcription factor superfamily > transcription factor (HD-ZIP I/II)
Oryza sativa ssp. indica, MapMan bin assignment (PLAZA 5.0)

Identifier: 15.5.3.1
Parent bin: RNA biosynthesis > transcriptional regulation > Homeobox  transcription factor superfamily

Genes assigned to this bin (25):
OsR498G0101634400.01 OsR498G0202979100.01 OsR498G0204133800.01 OsR498G0204424900.01 OsR498G0204701500.01 OsR498G0305300200.01 OsR498G0305362700.01 OsR498G0305403200.01 OsR498G0305512300.01 OsR498G0409002900.01 OsR498G0409026000.01 OsR498G0611601900.01 OsR498G0613243800.01 OsR498G0714639300.01 OsR498G0816085600.01 OsR498G0816262400.01 OsR498G0816325400.01 OsR498G0917312000.01 OsR498G0917567800.01 OsR498G0917658500.01 OsR498G0917835700.01 OsR498G1018006400.01 OsR498G1018583100.01 OsR498G1018674900.01 OsR498G1019198700.01
